1720316.4 (emmamglass/ProbioticsAndWomensHealth): Butanoate metabolism
Organism: Senegalia massiliensis
9 reactions and 9 genes.
The model file names no subsystems; reactions are grouped by the subsystem or pathway that their identifiers have in BiGG, VMH, KEGG or MetaCyc, so a group may be only a fragment of its pathway.
The model names genes by KEGG entries, such as cbar:PATL70BA_2494. These are probably homologs, not this organism's own genes.

1. butanal dehydrogenase (rxn34627_c), EC 1.2.1.10, 1.2.1.57, 1.2.1.87
   Butanal + NAD + CoA ⇌ NADH + H+ + Butyryl-CoA  (cytosol)
   Genes: cbar:PATL70BA_2494

2. Butanoyl-CoA:acetate CoA-transferase (rxn00875_c), EC 2.8.3.8
   Butyryl-CoA + Acetate ⇌ Butyrate + Acetyl-CoA  (cytosol)
   Genes: spoa:EQM13_03250 or cazo:G3A45_10465

3. RXN-8889 (rxn25216_c), EC 2.8.3.-
   4-Hydroxybutanoate + Acetyl-CoA ⇌ 4-Hydroxybutyryl-CoA + Acetate  (cytosol)
   Genes: med:MELS_0437

4. Atp:Butanoate 1-Phosphotransferase (rxn01236_c), EC 2.7.2.7
   ATP + Butyrate ⇌ ADP + Butanoylphosphate  (cytosol)
   Genes: crs:FQB35_12950 or cazo:G3A45_06985

5. Butanoyl-Coa:Phosphate Butanoyltransferase (rxn00871_c), EC 2.3.1.19
   Phosphate + Butyryl-CoA ⇌ Butanoylphosphate + CoA  (cytosol)
   Genes: cazo:G3A45_06980 or cazo:G3A45_07760

6. (S,S)-Butane-2,3-diol:NAD+ oxidoreductase (rxn01686_c), EC 1.1.1.76
   (S,S)-2,3-Butanediol + NAD ⇌ NADH + H+ + ACTN  (cytosol)
   Genes: amyy:YIM_25895

7. Acetoin:NAD+ oxidoreductase (rxn01685_c), EC 1.1.1.-, 1.1.1.304, 1.1.1.5
   ACTN + NAD ⇌ DTYL + NADH + H+  (cytosol)
   Genes: amyy:YIM_25895

8. (R)-Acetoin:NAD+ oxidoreductase (rxn15373_c), EC 1.1.1.303
   (-)-acetoin + NAD ⇌ NADH + H+ + DTYL  (cytosol)
   Genes: amyy:YIM_25895

9. (R,R)-Butane-2,3-diol:NAD+ oxidoreductase (rxn02112_c), EC 1.1.1.4
   BDOH + NAD ⇌ NADH + H+ + ACTN  (cytosol)
   Genes: amyy:YIM_25895